One subsystem of Gut microbiome atlas model msp_1995, a genome-scale metabolic model of unclassified RF39 Mollicutes (metagenomic species pangenome msp_1995): 3 reactions.
The model file names no subsystems; reactions are grouped by the subsystem or pathway that their identifiers have in BiGG, VMH, KEGG or MetaCyc, so a group may be only a fragment of its pathway.

reaction | equation | compartment | EC | gene rule | PMID
L-Alanine racemase | L-Alanine ⇌ D-Alanine | cytosol | 5.1.1.1 | - | -
D-AlanineD-Alanine ligase (ADP-forming) | ATP + 2 D-Alanine → ADP + Phosphate + H+ + Ala-Ala | cytosol | 6.3.2.4 | - | -
D-Alanine:poly(ribitol phosphate) ligase (AMP-forming) | ATP + D-Alanine + (Ribitol phosphate)n ⇌ PPi + AMP + O-D-Alanyl-poly(ribitol phosphate) | cytosol | 6.1.1.13 | - | -

Subsystem: D-Alanine metabolism